Ether lipid metabolism - Miscanthus floridulus
KEGG pathway mflo00565
Organism: Miscanthus floridulus (Eukaryotes > Plants > Monocots > Grass family)
Genes are placed on KEGG's reference pathway by orthology. The organism may not use every step.
Class: Metabolism > Lipid metabolism

Reactions
  O-1-Alk-1-enyl-2-acyl-sn-glycero-3-phosphoethanolamine => 1-(1-Alkenyl)-sn-glycero-3-phosphoethanolamine. O-1-Alk-1-enyl-2-acyl-sn-glycero-3-phosphoethanolamine + H2O <=> 1-(1-Alkenyl)-sn-glycero-3-phosphoethanolamine + Carboxylate (R07379, EC 3.1.1.4). Catalysed by secretory phospholipase A2: 136474822, 136475145, 136538367; TAG lipase / steryl ester hydrolase / phospholipase A2 / LPA acyltransferase: 136450474, 136450596, 136459058.
  O-1-Alk-1-enyl-2-acyl-sn-glycero-3-phosphoethanolamine => 1-Alkenyl-2-acylglycerol. O-1-Alk-1-enyl-2-acyl-sn-glycero-3-phosphoethanolamine + H2O <=> 1-Alkenyl-2-acylglycerol + Ethanolamine phosphate (R07381, EC 3.1.4.3). Catalysed by phospholipase C: 136457959, 136459934, 136487222, 136494630, 136498783, 136499853, 136515116, 136515139, 136515362, 136517524, 136518756, 136530563, 136530564.
  O-1-Alk-1-enyl-2-acyl-sn-glycero-3-phosphoethanolamine <=> 1-Alkenyl-2-acylglycerol. O-1-Alk-1-enyl-2-acyl-sn-glycero-3-phosphoethanolamine + CMP <=> 1-Alkenyl-2-acylglycerol + CDP-ethanolamine (R07384, EC 2.7.8.1). Catalysed by ethanolaminephosphotransferase: 136466534, 136475548, 136521027, 136521057, 136527366, 136527421.
  O-1-Alk-1-enyl-2-acyl-sn-glycero-3-phosphoethanolamine => 2-Acyl-1-(1-alkenyl)-sn-glycero-3-phosphate. O-1-Alk-1-enyl-2-acyl-sn-glycero-3-phosphoethanolamine + H2O <=> 2-Acyl-1-(1-alkenyl)-sn-glycero-3-phosphate + Ethanolamine (R07385, EC 3.1.4.4). Catalysed by phospholipase D1/2: 136449893, 136450401, 136461667, 136461676, 136485664, 136485808, 136497939, 136510205, 136510465, 136512898, 136513187, 136516422, 136516826, 136520640, 136527454, 136528274, 136528516, 136528999, 136530146, 136531754, 136531757, 136535792, 136536110, 136541601, 136541622, 136541623, 136542213, 136546251, 136550083, 136551800; phospholipase D3/4: 136522216, 136522265, 136529253, 136529310.
  1-Organyl-2-lyso-sn-glycero-3-phosphocholine => 2-Acetyl-1-alkyl-sn-glycero-3-phosphocholine. Acetyl-CoA + 1-Organyl-2-lyso-sn-glycero-3-phosphocholine <=> CoA + 2-Acetyl-1-alkyl-sn-glycero-3-phosphocholine (R03437, EC 2.3.1.67). Catalysed by lysophosphatidylcholine acyltransferase / lyso-PAF acetyltransferase: 136458178, 136458180, 136511445, 136517322, 136517407, 136521079, 136527339, 136529363; lysophospholipid acyltransferase: 136467439, 136477389.
  1-Organyl-2-lyso-sn-glycero-3-phosphocholine => 1-Radyl-2-acyl-sn-glycero-3-phosphocholine. Acyl-CoA + 1-Organyl-2-lyso-sn-glycero-3-phosphocholine <=> CoA + 1-Radyl-2-acyl-sn-glycero-3-phosphocholine (R03438, EC 2.3.1.23). Catalysed by lysophosphatidylcholine acyltransferase / lyso-PAF acetyltransferase: 136458178, 136458180, 136511445, 136517322, 136517407, 136521079, 136527339, 136529363.
  1-Radyl-2-acyl-sn-glycero-3-phosphocholine => 1-Organyl-2-lyso-sn-glycero-3-phosphocholine. 1-Radyl-2-acyl-sn-glycero-3-phosphocholine + H2O <=> 1-Organyl-2-lyso-sn-glycero-3-phosphocholine + Carboxylate (R07387, EC 3.1.1.4). Catalysed by secretory phospholipase A2: 136474822, 136475145, 136538367; TAG lipase / steryl ester hydrolase / phospholipase A2 / LPA acyltransferase: 136450474, 136450596, 136459058.
  1-Alkyl-2-acylglycerol => 1-Alkyl-2-acylglycerophosphoethanolamine. CDP-ethanolamine + 1-Alkyl-2-acylglycerol <=> CMP + 1-Alkyl-2-acylglycerophosphoethanolamine (R06364, EC 2.7.8.1). Catalysed by ethanolaminephosphotransferase: 136466534, 136475548, 136521027, 136521057, 136527366, 136527421.
